# Biosynthesis of unsaturated fatty acids - Yersinia pseudotuberculosis IP 31758 (serotype O:1b)
KEGG pathway ypi01040
Organism: Yersinia pseudotuberculosis IP 31758 (serotype O:1b) (Prokaryotes > Bacteria > Enterobacteria > Yersinia)
Genes are placed on KEGG's reference pathway by orthology. The organism may not use every step.
Class: Metabolism > Lipid metabolism

Reactions
  Palmitoyl-CoA => Hexadecanoic acid. Palmitoyl-CoA + H2O <=> CoA + Hexadecanoic acid (R01274, EC 3.1.2.2, 3.1.2.20, 3.1.2.-). Catalysed by acyl-CoA thioesterase I: YpsIP31758_3021; acyl-CoA thioesterase II: tesB (YpsIP31758_3076); acyl-CoA thioesterase: YpsIP31758_1945.
